# Citrate cycle (TCA cycle) - Thermaerobacter marianensis
KEGG pathway tmr00020
Organism: Thermaerobacter marianensis (Prokaryotes > Bacteria > Clostridia > Thermaerobacter)
Genes are placed on KEGG's reference pathway by orthology. The organism may not use every step.
Class: Metabolism > Carbohydrate metabolism

## Citrate cycle (TCA cycle, Krebs cycle) (module M00009, complete in this genome)
1) Acetyl-CoA + Oxaloacetate <=> Citrate. Citrate + CoA <=> Acetyl-CoA + H2O + Oxaloacetate (R00351, EC 2.3.3.1, 2.3.3.5). Catalysed by citrate synthase: Tmar_2000; 2-methylcitrate synthase: Tmar_1299.
2) Citrate <=> Isocitrate. Citrate <=> cis-Aconitate + H2O (R01325, EC 4.2.1.3). Catalysed by aconitate hydratase A / 2-methylisocitrate dehydratase: Tmar_1686. Then: Isocitrate <=> cis-Aconitate + H2O (R01900, EC 4.2.1.3). Catalysed by aconitate hydratase A / 2-methylisocitrate dehydratase: Tmar_1686. Alternatively: Citrate <=> Isocitrate (R01324, EC 4.2.1.3). Catalysed by aconitate hydratase A / 2-methylisocitrate dehydratase: Tmar_1686.
3) Isocitrate <=> 2-Oxoglutarate. Isocitrate + NAD+ <=> 2-Oxoglutarate + CO2 + NADH + H+ (R00709, EC 1.1.1.41). Catalysed by isocitrate dehydrogenase (NAD+): Tmar_1163.
4) 2-Oxoglutarate + Enzyme N6-(lipoyl)lysine => [Dihydrolipoyllysine-residue succinyltransferase] S-succinyldihydrolipoyllysine. Reaction R00621 then R03316 or R01700. No gene is listed for this step.
5) [Dihydrolipoyllysine-residue succinyltransferase] S-succinyldihydrolipoyllysine <=> Succinyl-CoA + Enzyme N6-(dihydrolipoyl)lysine. Reaction R02570. No gene is listed for this step.
6) Enzyme N6-(dihydrolipoyl)lysine <=> Enzyme N6-(lipoyl)lysine. Enzyme N6-(dihydrolipoyl)lysine + NAD+ <=> Enzyme N6-(lipoyl)lysine + NADH + H+ (R07618, EC 1.8.1.4). Catalysed by dihydrolipoyl dehydrogenase: Tmar_1670.
Alternative to steps 4-5: 2-Oxoglutarate <=> Succinyl-CoA. 2 Reduced ferredoxin + Succinyl-CoA + CO2 + 2 H+ <=> 2 Oxidized ferredoxin + 2-Oxoglutarate + CoA (R01197, EC 1.2.7.11, 1.2.7.3). Catalysed by 2-oxoglutarate/2-oxoacid ferredoxin oxidoreductase subunit alpha: Tmar_1368, Tmar_1433, Tmar_1485; 2-oxoglutarate/2-oxoacid ferredoxin oxidoreductase subunit beta: Tmar_1369, Tmar_1432, Tmar_1486.
7) Succinyl-CoA <=> Succinate. ATP + Succinate + CoA <=> ADP + Orthophosphate + Succinyl-CoA (R00405, EC 6.2.1.5). Catalysed by succinyl-CoA synthetase alpha subunit: Tmar_1265; succinyl-CoA synthetase beta subunit: Tmar_1266.
8) Succinate <=> Fumarate. Quinone + Succinate <=> Hydroquinone + Fumarate (R02164, EC 1.3.5.1). Catalysed by succinate dehydrogenase flavoprotein subunit: Tmar_0120; succinate dehydrogenase iron-sulfur subunit: Tmar_0121; succinate dehydrogenase cytochrome b subunit: Tmar_0118; succinate dehydrogenase membrane anchor subunit: Tmar_0119.
9) Fumarate <=> (S)-Malate. (S)-Malate <=> Fumarate + H2O (R01082, EC 4.2.1.2). Catalysed by fumarate hydratase, class II: Tmar_1655.
10) (S)-Malate <=> Oxaloacetate. (S)-Malate + NAD+ <=> Oxaloacetate + NADH + H+ (R00342, EC 1.1.1.37). Catalysed by malate dehydrogenase: Tmar_1268.

## Pyruvate oxidation, pyruvate => acetyl-CoA (module M00307, complete in this genome)
1) Pyruvate + Thiamin diphosphate => 2-(alpha-Hydroxyethyl)thiamine diphosphate. Pyruvate + Thiamin diphosphate <=> 2-(alpha-Hydroxyethyl)thiamine diphosphate + CO2 (R00014, EC 1.2.4.1). Catalysed by pyruvate dehydrogenase E1 component subunit alpha: Tmar_1673; pyruvate dehydrogenase E1 component subunit beta: Tmar_1672.
2) 2-(alpha-Hydroxyethyl)thiamine diphosphate + Enzyme N6-(lipoyl)lysine <=> [Dihydrolipoyllysine-residue acetyltransferase] S-acetyldihydrolipoyllysine + Thiamin diphosphate (R03270, EC 1.2.4.1). Catalysed by pyruvate dehydrogenase E1 component subunit alpha: Tmar_1673; pyruvate dehydrogenase E1 component subunit beta: Tmar_1672.
3) [Dihydrolipoyllysine-residue acetyltransferase] S-acetyldihydrolipoyllysine <=> Acetyl-CoA + Enzyme N6-(dihydrolipoyl)lysine. Acetyl-CoA + Enzyme N6-(dihydrolipoyl)lysine <=> CoA + [Dihydrolipoyllysine-residue acetyltransferase] S-acetyldihydrolipoyllysine (R02569, EC 2.3.1.12). Catalysed by pyruvate dehydrogenase E2 component (dihydrolipoyllysine-residue acetyltransferase): Tmar_1671.
Alternative to steps 1-3: Pyruvate => Acetyl-CoA. Pyruvate + CoA + NAD+ <=> Acetyl-CoA + CO2 + NADH + H+ (R00209, EC 1.2.1.104). Catalysed by pyruvate dehydrogenase E1 component subunit alpha: Tmar_1673; pyruvate dehydrogenase E1 component subunit beta: Tmar_1672; dihydrolipoyl dehydrogenase: Tmar_1670; pyruvate dehydrogenase E2 component (dihydrolipoyllysine-residue acetyltransferase): Tmar_1671. Alternatively: 2 Reduced ferredoxin + Acetyl-CoA + CO2 + 2 H+ <=> 2 Oxidized ferredoxin + Pyruvate + CoA (R01196, EC 1.2.7.11). Catalysed by 2-oxoglutarate/2-oxoacid ferredoxin oxidoreductase subunit alpha: Tmar_1368, Tmar_1433, Tmar_1485; 2-oxoglutarate/2-oxoacid ferredoxin oxidoreductase subunit beta: Tmar_1369, Tmar_1432, Tmar_1486.
4) Enzyme N6-(dihydrolipoyl)lysine <=> Enzyme N6-(lipoyl)lysine. Reaction R07618 (Tmar_1670), as in step 6 of module M00009.

## Further reactions
Oxaloacetate => Phosphoenolpyruvate. ATP + Oxaloacetate <=> ADP + Phosphoenolpyruvate + CO2 (R00341, EC 4.1.1.49). Catalysed by phosphoenolpyruvate carboxykinase (ATP): Tmar_1928.

## Modules complete in this genome
Citrate cycle, first carbon oxidation, oxaloacetate => 2-oxoglutarate (M00010)
Citrate cycle, second carbon oxidation, 2-oxoglutarate => oxaloacetate (M00011)
Gluconeogenesis, oxaloacetate => fructose-6P (M00003)
Citrate cycle (TCA cycle, Krebs cycle) (M00009)
Pyruvate oxidation, pyruvate => acetyl-CoA (M00307)
Methylcitrate cycle (M00982)
